One subsystem of AGORA2 Moraxella bovoculi 22581, a genome-scale metabolic model of Moraxella bovoculi 22581, version 2.01: 7 reactions and 9 genes.
Reactions are grouped by the subsystem they have in other AGORA2 strains.

1. Acetoacetyl Coenzyme A:Acetate Coa-Transferase, EC 6.2.1.16
   Acetoacetate + ATP + CoA => Acetoacetyl-CoA + AMP + Diphosphate  (cytoplasm)
   Genes: AAX06_RS11250 or ((AAX06_RS11250 or AAX06_RS08600 or AAX06_RS08605) and unknown gene)

2. 2-Methylcitrate Synthase, EC 2.3.3.5
   H2O + Oxaloacetate + Propanoyl-CoA => 2-methylcitrate(3-) + CoA + H+  (cytoplasm)
   Genes: AAX06_RS08730

3. 2-methylcitrate dehydratase, EC 4.2.1.79
   2-methylcitrate(3-) => (Z)-but-2-ene-1,2,3-tricarboxylate + H2O  (cytoplasm)
   Genes: AAX06_RS08750

4. 2-Methylisocitrate Dehydratase, EC 4.2.1.99
   (Z)-but-2-ene-1,2,3-tricarboxylate + H2O <=> (2S,3R)-3-hydroxybutane-1,2,3-tricarboxylate  (cytoplasm)
   Genes: AAX06_RS03085

5. methylisocitrate lyase, EC 4.1.3.30
   (2S,3R)-3-hydroxybutane-1,2,3-tricarboxylate <=> Pyruvate + Succinate  (cytoplasm)
   Genes: AAX06_RS08725

6. Phosphate acetyltransferase, EC 2.3.1.8
   phosphate + Propanoyl-CoA => CoA + Propanoyl phosphate  (cytoplasm)
   Genes: AAX06_RS02775

7. Propionate kinase, EC 2.7.2.1
   ADP + Propanoyl phosphate <=> ATP + Propionate  (cytoplasm)
   Genes: AAX06_RS02770

Genes: AAX06_RS11250, AAX06_RS08600, AAX06_RS08605, AAX06_RS08750, AAX06_RS08725, AAX06_RS08730, AAX06_RS03085, AAX06_RS02770, AAX06_RS02775

Subsystem: Propanoate metabolism